Organism: Zea mays
Source: MapMan bin assignment (MapMan store resource 537)

Genes assigned to this bin (1):
- LOC100276679 (uncharacterized LOC100276679)

MapMan bin: Protein homeostasis > ubiquitin-proteasome system > ubiquitin-fold protein conjugation > ubiquitin conjugation (ubiquitylation) > ubiquitin-ligase E3 activities > RING-domain E3 ligase activities > RING-C2-class E3 ligase
Identifier: 19.2.2.1.4.3.1
Parent bin: Protein homeostasis > ubiquitin-proteasome system > ubiquitin-fold protein conjugation > ubiquitin conjugation (ubiquitylation) > ubiquitin-ligase E3 activities > RING-domain E3 ligase activities
